A KEGG organism pathway
Organism: Sulfurihydrogenibium azorense (Prokaryotes > Bacteria > Aquificota > Sulfurihydrogenibium)
Genes are placed on KEGG's reference pathway by orthology. The organism may not use every step.

Reaction sequence 1 (genes listed for only part of it)
(1) 3-Phospho-D-glycerate => 3-Phosphonooxypyruvate. 3-Phospho-D-glycerate + NAD+ <=> 3-Phosphonooxypyruvate + NADH + H+ (R01513, EC 1.1.1.95). Catalysed by D-3-phosphoglycerate dehydrogenase / 2-oxoglutarate reductase: serA (SULAZ_1703).
(2) 3-Phosphonooxypyruvate => O-Phospho-L-serine. Reaction R04173. No gene is listed for this step.
(3) O-Phospho-L-serine => L-Serine. O-Phospho-L-serine + H2O <=> L-Serine + Orthophosphate (R00582, EC 3.1.3.3). Catalysed by phosphoserine phosphatase: SULAZ_0587, SULAZ_0230.

Reaction sequence 2 (genes listed for only part of it)
(1) Formaldehyde => Glycerone. Reaction R01440. No gene is listed for this step.
(2) Glycerone => Glycerone phosphate. Reaction R01011. No gene is listed for this step.
(3) Glycerone phosphate <=> D-Fructose 1,6-bisphosphate. D-Fructose 1,6-bisphosphate <=> Glycerone phosphate + D-Glyceraldehyde 3-phosphate (R01068, EC 4.1.2.13). Catalysed by fructose-bisphosphate aldolase, class II: SULAZ_1504; fructose-bisphosphate aldolase / 2-amino-3,7-dideoxy-D-threo-hept-6-ulosonate synthase: SULAZ_0629.
(4) D-Fructose 1,6-bisphosphate => D-Fructose 6-phosphate. D-Fructose 1,6-bisphosphate + H2O <=> D-Fructose 6-phosphate + Orthophosphate (R00762, EC 3.1.3.11). Catalysed by fructose-1,6-bisphosphatase I: fbp (SULAZ_1502).

Further reactions
Glycine => L-Serine. 5,10-Methylenetetrahydrofolate + Glycine + H2O <=> Tetrahydrofolate + L-Serine (R00945, EC 2.1.2.1). Catalysed by glycine hydroxymethyltransferase: glyA (SULAZ_1480).
2-Phospho-D-glycerate <=> Phosphoenolpyruvate. 2-Phospho-D-glycerate <=> Phosphoenolpyruvate + H2O (R00658, EC 4.2.1.11). Catalysed by enolase 1/2/3: eno (SULAZ_1495).
Oxaloacetate => (S)-Malate. (S)-Malate + NAD+ <=> Oxaloacetate + NADH + H+ (R00342, EC 1.1.1.37). Catalysed by malate dehydrogenase: SULAZ_0634.
Acetate <=> Acetyl-CoA. ATP + Acetate + CoA <=> AMP + Diphosphate + Acetyl-CoA (R00235, EC 6.2.1.1). Catalysed by acetyl-CoA synthetase: acsA_1 (SULAZ_1440), acsA_2 (SULAZ_1536).
(2R)-3-Sulfolactate => 3-Sulfopyruvate. (2R)-3-Sulfolactate + NAD+ <=> 3-Sulfopyruvate + NADH + H+ (R07136, EC 1.1.1.37). Catalysed by malate dehydrogenase: SULAZ_0634.
D-Fructose 6-phosphate => D-Fructose 1,6-bisphosphate. ATP + D-Fructose 6-phosphate <=> ADP + D-Fructose 1,6-bisphosphate (R00756, EC 2.7.1.11). Catalysed by 6-phosphofructokinase 1: SULAZ_0890.
L-Serine => 5,10-Methylenetetrahydromethanopterin. L-Serine + 5,6,7,8-Tetrahydromethanopterin <=> 5,10-Methylenetetrahydromethanopterin + Glycine + H2O (R09099, EC 2.1.2.1). Catalysed by glycine hydroxymethyltransferase: glyA.
2-Phospho-D-glycerate <=> 3-Phospho-D-glycerate (R01518, EC 5.4.2.11). Catalysed by 2,3-bisphosphoglycerate-dependent phosphoglycerate mutase: SULAZ_1525.
Acetyl-CoA => Pyruvate. 2 Reduced ferredoxin + Acetyl-CoA + CO2 + 2 H+ <=> 2 Oxidized ferredoxin + Pyruvate + CoA (R01196, EC 1.2.7.1). Catalysed by pyruvate ferredoxin oxidoreductase alpha subunit: SULAZ_0655, SULAZ_0642; pyruvate ferredoxin oxidoreductase beta subunit: SULAZ_0643, SULAZ_0656; pyruvate ferredoxin oxidoreductase delta subunit: SULAZ_0645; pyruvate ferredoxin oxidoreductase gamma subunit: SULAZ_0644, SULAZ_0657.
Pyruvate => Phosphoenolpyruvate. ATP + Pyruvate + H2O <=> AMP + Phosphoenolpyruvate + Orthophosphate (R00199, EC 2.7.9.2). Catalysed by pyruvate, water dikinase: ppsA (SULAZ_0672).

Compounds on the reference map, across all species
CO2; Pyruvate; Acetyl-CoA; Acetate; Oxaloacetate; Glycine; Glyoxylate; Formate; L-Serine; Formaldehyde; Phosphoenolpyruvate; L-Tyrosine; D-Fructose 6-phosphate; Tetrahydrofolate; Glycerone phosphate; D-Glyceraldehyde 3-phosphate; Methanol; 5,10-Methylenetetrahydrofolate; (S)-Malate; Hydroxypyruvate; Glycerone; 3-Phospho-D-glycerate; D-Ribulose 5-phosphate; Methylamine; Acetyl phosphate; D-Xylulose 5-phosphate; CO; D-Glycerate; 2-Oxoadipate; D-Fructose 1,6-bisphosphate; Tyramine; Dimethylamine; Trimethylamine; Sulfoacetaldehyde; 2-Phospho-D-glycerate; Methanofuran; Coenzyme F420; Formylmethanofuran; O-Phospho-L-serine; S-Formylglutathione; N-Methyl-L-glutamate; Reduced coenzyme F420; Trimethylamine N-oxide; 5,6,7,8-Tetrahydromethanopterin; 5-Formyl-5,6,7,8-tetrahydromethanopterin; Methane; 3-Phosphonooxypyruvate; Coenzyme M; 2-(Methylthio)ethanesulfonate; 5,10-Methenyltetrahydromethanopterin; L-Malyl-CoA; 5,10-Methylenetetrahydromethanopterin; 5-Methyl-5,6,7,8-tetrahydromethanopterin; Coenzyme B; 5-Amino-6-(1-D-ribitylamino)uracil; Coenzyme M 7-mercaptoheptanoylthreonine-phosphate heterodisulfide; 3-Sulfopyruvate; D-arabino-Hex-3-ulose 6-phosphate; (2R)-O-Phospho-3-sulfolactate; (2R)-3-Sulfolactate; S-(Hydroxymethyl)glutathione; (R)-(Homo)2-citrate; 2-Oxopimelate; 2-Oxosuberate; 7-Oxoheptanoic acid; 7-Mercaptoheptanoic acid; 7-Mercaptoheptanoylthreonine; (-)-threo-Iso(homo)2-citrate; (R)-(Homo)3-citrate; (-)-threo-Iso(homo)3-citrate; 5-Methyl-H4SPT; Tetrahydrosarcinapterin; Coenzyme F420-3; Coenzyme F420-1; Coenzyme F420-0; 7,8-Didemethyl-8-hydroxy-5-deazariboflavin; (2S)-Lactyl-2-diphospho-5'-guanosine; (2S)-2-Phospholactate; cis-(Homo)2-aconitate; cis-(Homo)3-aconitate; gamma-Glutamyltyramine; (5-Formylfuran-3-yl)methyl phosphate; [5-(Aminomethyl)furan-3-yl]methyl phosphate; [5-(Aminomethyl)furan-3-yl]methyl diphosphate; (4-{4-[2-(gamma-L-Glutamylamino)ethyl]phenoxymethyl}furan-2-yl)methanamine; 5-Amino-5-(4-hydroxybenzyl)-6-(D-ribitylimino)-5,6-dihydrouracil; Dehydro coenzyme F420-0; Enolpyruvoyl-2-diphospho-5'-guanosine

This pathway is Methane metabolism - Sulfurihydrogenibium azorense.
KEGG pathway saf00680
Class: Metabolism > Energy metabolism

Methane is metabolized principally by methanotrophs and methanogens in the global carbon cycle. Methanotrophs consume methane as the only source of carbon, while methanogens produce methane as a metabolic byproduct. Methylotrophs, which are microorganisms that can obtain energy for growth by oxidizing one-carbon compounds, such as methanol and methane, are situated between methanotrophs and methanogens. Methanogens can obtain energy for growth by converting a limited number of substrates to methane under anaerobic conditions. Three types of methanogenic pathways are known: CO2 to methane, methanol to methane, and acetate to methane. Methanogens use 2-mercaptoethanesulfonate (CoM; coenzyme M) as the terminal methyl carrier in methanogenesis and have four enzymes for CoM biosynthesis. Coenzyme B-Coenzyme M heterodisulfide reductase (Hdr), requiring for the final reaction steps of methanogenic pathway, is divided into two types: cytoplasmic HdrABC in most methanogens and membrane-bound HdrED in Methanosarcina species. In methanotrophs and methyltrophs methane is oxidized to form formaldehyde, which is at the diverging point for further oxidation to CO2 for energy source and assimilation for biosynthesis. There are three pathways that convert formaldehyde to C2 or C3 compounds: serine pathway, ribulose monophosphate pathway, and xylulose monophosphate pathway. The first two pathways are found in prokaryotes and the third is found in yeast. As a special case of methylotrophs, various amines can be used as carbon sources in trimethylamine metabolism.

Related pathways
Glycolysis / Gluconeogenesis; Pentose phosphate pathway; Glycine, serine and threonine metabolism; Lysine biosynthesis; Glyoxylate and dicarboxylate metabolism; Other carbon fixation pathways; Riboflavin metabolism; Folate biosynthesis; Nitrogen metabolism; Sulfur metabolism
